L-histidine degradation into L-glutamate in Ascaris suum

Class: Amino-acid degradation. Proteins placed by automatic annotation (unreviewed entries).

Sub-pathway: N-formimidoyl-L-glutamate from L-histidine
Step 1 of 3: histidine ammonia-lyase (EC 4.3.1.3). Genes: F1KXY9
  L-histidine = trans-urocanate + NH4(+) [RHEA:21232]
Step 2 of 3: urocanate hydratase (EC 4.2.1.49). Genes: F1KX70
  4-imidazolone-5-propanoate = trans-urocanate + H2O [RHEA:13101]
Step 3 of 3: imidazolonepropionase (EC 3.5.2.7). Genes: F1L4M6
  4-imidazolone-5-propanoate + H2O = N-formimidoyl-L-glutamate [RHEA:23660]
